MapMan bin: RNA biosynthesis > RNA polymerase II-dependent transcription > transcription elongation > PAF1C transcription initiation and elongation complex > component VIP6/CTR9
Species: Chlamydomonas reinhardtii
Database: MapMan bin assignment (PLAZA 5.0)
Identifier: 15.3.5.1.4
Parent bin: RNA biosynthesis > RNA polymerase II-dependent transcription > transcription elongation > PAF1C transcription initiation and elongation complex

Genes assigned to this bin (1):
- CHLRE_03g189605v5 (uncharacterized protein)
